# Wnt signaling pathway - Phlebotomus papatasi
KEGG pathway ppap04310
Organism: Phlebotomus papatasi (Eukaryotes > Animals > Insects > Diptera)
Projected from a reference pathway through KEGG orthologs, so not all of it need apply to this organism.
Only part of this genome's gene assignments is listed here.
Class: Environmental Information Processing > Signal transduction

## Interactions and regulation (reference wiring, genes placed by orthology)
Key: -> activation, -| inhibition, => induced expression, =| repressed expression, --- binding, -+- dissociation, ..> indirect effect, -/- lost interaction, ... state change.
por -> Wnt5 group (Wnt5, Wnt6, Wnt10, wg, 129804014 [WNT7])
Wnt5 group -> fz4 group (fz4, fz2, fz, 129806343 [FZDN]); arr
arr --- fz4 group
fz4 group ..> dsh
dsh -| 129802051 [GSK3B]
dsh --- CkIIalpha/CkIIbeta
129802051 [GSK3B] --- 129800293 [FRAT2]
129802051 [GSK3B] -| arm (phosphorylation)
129800293 [FRAT2] --- dsh
arm -> pan
pan => Myc; Jra; 129805561 [CCND2]/129806443 [CCND2]
Notum -| Wnt5 group
Pka-C1 --- Psn
Pka-C1 -| 129802051 [GSK3B]
Pka-C1 phosphorylates arm
Psn -> arm
129808179 [CSNK1A] --- Axn; arm
Axn --- dco; dsh; 129802051 [GSK3B]; 129799391 [APC]; arm
129799391 [APC] --- arm; dsh
129807404 [LZTS2] -| arm
Tak1 phosphorylates nmo
nmo -| pan (phosphorylation)
Sirt1 -| arm
pont --- pan; arm
Med -> pan
nej --- pan
129807880 [WIF1] -| Wnt5 group
129804117 [BAMBI] -> arr; fz4 group (binding/association)
129804117 [BAMBI] -> dsh
nkd -> dsh
nkd -| dsh
dsh ..> Rac1/129806877 [RAC1]
dsh --- Vang; 129801642 [PRICKLE]
129801642 [PRICKLE] --- Vang
Rac1/129806877 [RAC1] -> bsk
129799391 [APC] --- SkpA
SkpA --- ebi
ebi --- 129799391 [APC]
ebi ubiquitinates arm
129801882 [SIAH1] --- 129804280 [CACYBP]; arm
129804280 [CACYBP] --- SkpA
slmb ubiquitinates arm
slmb --- SkpA
SkpA --- Cul1
Cul1 --- Roc1a
CtBP -| pan
p120ctn -| pan
Rho1 ..> bsk
Rho1 -+- DAAM
DAAM --- dsh
fz4 group --- dlp; 129803095 [ROR1]; Drl-2/dnt
Wnt5 -> fz4 group
fz4 group ..> Plc21C
Plc21C is linked to CaMKII, 129808801 [PPP3C]/129799402 [PPP3R] and Pkc53E via Calcium cation

## Genes
por (129801640): O-palmitoleoyl transferase [K00181; EC 2.3.1.250]
Wnt5 (129798501): wingless-type MMTV integration site family, member 5 [K00444]
Wnt6 (129806618): wingless-type MMTV integration site family, member 6 [K00445]
129804014: wingless-type MMTV integration site family, member 7 [K00572]
Wnt10 (129806619): wingless-type MMTV integration site family, member 10 [K01357]
129807880: WNT inhibitory factor 1 [K01691]
129799391: adenomatosis polyposis coli protein [K02085]
arm (129806867): catenin beta 1 [K02105]
Axn (129810271): axin 1 [K02157]
dally (129804614): dally [K02306]
dsh (129808785): segment polarity protein dishevelled [K02353]
fz4 (129806097): frizzled 4 [K02354]
fz2 (129802229): frizzled 5/8 [K02375]
fz (129803217): frizzled 1/7 [K02432]
Pkc53E (129802068): protein kinase C, brain isozyme isoform X1 [K02677; EC 2.7.11.13]
arr (129801989): low density lipoprotein receptor-related protein 5/6 [K03068]
129802051: glycogen synthase kinase-3 beta-like isoform X1 [K03083; EC 2.7.11.26]
SkpA (129809047): S-phase kinase-associated protein 1 [K03094]
129800293: frequently rearranged in advanced T-cell lymphomas 2 [K03096]
CkIIalpha (129799459): casein kinase II subunit alpha [K03097; EC 2.7.11.1]
CkIIbeta (129800152): casein kinase II subunit beta [K03115]
wg (129806616): wingless-type MMTV integration site family, member 1 [K03209]
nkd (129805434): naked cuticle [K03213]
Cul1 (129804889): cullin 1 [K03347]
slmb (129810312): F-box and WD-40 domain protein 1/11 [K03362]
Roc1a (129806647): E3 ubiquitin-protein ligase RBX1 [K03868; EC 2.3.2.32]
Pka-C1 (129802450): cAMP-dependent protein kinase catalytic subunit 1 [K04345; EC 2.7.11.11]
129808801: serine/threonine-protein phosphatase 2B catalytic subunit [K04348; EC 3.1.3.16]
Myc (129807449): Myc proto-oncogene protein [K04377]
Rac1 (129801724): ras-related protein Rac1 [K04392]
129806877: ras-like GTP-binding protein RhoL [K04392]
Tak1 (129806187): mitogen-activated protein kinase kinase kinase 7 [K04427; EC 2.7.11.25]
bsk (129806315): stress-activated protein kinase JNK isoform X1 [K04440; EC 2.7.11.24]
Jra (129798717): transcription factor AP-1 [K04448]
nmo (129801413): serine\/threonine-protein kinase NLK isoform X1 [K04468; EC 2.7.11.24]
pan (129808704): transcription factor 7-like 2 [K04491]
CtBP (129802827): C-terminal binding protein [K04496; EC 1.1.1.428]
nej (129808010): E1A/CREB-binding protein [K04498; EC 2.3.1.48]
pont (129798058): RuvB-like protein 1 [K04499; EC 5.6.2.4]
Med (129803682): mothers against decapentaplegic homolog 4 [K04501]
Psn (129799907): presenilin 1 [K04505; EC 3.4.23.-]
129801882: E3 ubiquitin-protein ligase SIAH1 [K04506; EC 2.3.2.27]
129804280: calcyclin binding protein [K04507]
ebi (129807330): transducin (beta)-like 1 [K04508]
Vang (129803345): vang-like [K04510]
129801642: prickle [K04511]
DAAM (129799694): dishevelled associated activator of morphogenesis [K04512]
Rho1 (129810080): Ras homolog gene family, member A [K04513]
CaMKII (129808797): calcium\/calmodulin-dependent protein kinase type II alpha chain isoform X1 [K04515; EC 2.7.11.17]
stan (129802390): cadherin EGF LAG seven-pass G-type receptor 1 [K04600]
129806343: frizzled [K04690]
129803095: tyrosine-protein kinase transmembrane receptor Ror-like [K05122; EC 2.7.10.1]
Drl-2 (129801253): tyrosine-protein kinase Drl [K05128; EC 2.7.10.1]
dnt (129806401): tyrosine-protein kinase Dnt [K05128; EC 2.7.10.1]
Plc21C (129807149): 1-phosphatidylinositol 4,5-bisphosphate phosphodiesterase classes I and II isoform X1 [K05858; EC 3.1.4.11]
129799402: serine/threonine-protein phosphatase 2B regulatory subunit [K06268]
dlp (129797955): glypican 4 [K08110]
rk (129808050): leucine-rich repeat-containing G protein-coupled receptor 6 [K08399]
129808179: casein kinase I-like [K08957; EC 2.7.11.1]
dco (129797998): discs overgrown protein kinase [K08960; EC 2.7.11.1]
129805561: G1/S-specific cyclin-D3-like [K10151]
129806443: G1/S-specific cyclin-D1 [K10151]
129804117: BMP and activin membrane-bound inhibitor [K10162]
Sirt1 (129808765): NAD-dependent protein deacetylase sirtuin 1 [K11411; EC 2.3.1.286]
Notum (129802615): O-palmitoleoyl-L-serine hydrolase [K19882; EC 3.1.1.98]
dgo (129803659): ankyrin repeat domain-containing protein 6 [K21435]
Cby (129798461): protein chibby 1 [K23402]
p120ctn (129808703): catenin delta-2 [K23491]
Smox (129804915): mothers against decapentaplegic homolog 3 [K23605]
129807404: leucine zipper putative tumor suppressor 2 [K26471]
129810110: colorectal mutant cancer protein [K26734]
